One subsystem of EMBL GEMs Muricauda ruestringensis DSM 13258, a genome-scale metabolic model of Muricauda ruestringensis DSM 13258: 12 reactions and 10 genes.
The model file names no subsystems; reactions are grouped by the subsystem or pathway that their identifiers have in BiGG, VMH, KEGG or MetaCyc, so a group may be only a fragment of its pathway.

reaction | equation | compartment | EC | gene rule | PMID
Dihydrofolate reductase | 7,8-Dihydrofolate + NADP+ <=> NADPH + Folate | cytosol | - | WP_014033250.1 | -
Glycolaldehyde dehydrogenase | Glycolaldehyde + H2O + NAD+ => Glycolate + 2 H+ + NADH | cytosol | 1.2.1.21 | WP_014034485.1 | -
2-amino-4-hydroxy-6-hydroxymethyldihydropteridine diphosphokinase | ATP + 2 Amino 4 hydroxy 6 hydroxymethyl 7 8 dihydropteridine => AMP + H+ + 2 Amino 4 hydroxy 6 hydroxymethyl 7 8 dihydropteridine diphosphate | cytosol | - | - | -
Dihydropteroate synthase | 4-Aminobenzoate + 2 Amino 4 hydroxy 6 hydroxymethyl 7 8 dihydropteridine diphosphate => Dihydropteroate + Diphosphate | cytosol | 2.5.1.15 | WP_014031810.1 | -
Methylenetetrahydrofolate dehydrogenase (NADP) | 5,10-Methylenetetrahydrofolate + NADP+ <=> 5,10-Methenyltetrahydrofolate + NADPH | cytosol | 1.5.1.5 | WP_014031966.1 | -
Methenyltetrahydrofolate cyclohydrolase | H2O + 5,10-Methenyltetrahydrofolate <=> 10-Formyltetrahydrofolate + H+ | cytosol | 3.5.4.9 | WP_014031966.1 or WP_014032419.1 | -
Formyltetrahydrofolate deformylase | 10-Formyltetrahydrofolate + H2O => Formate + H+ + 5,6,7,8-Tetrahydrofolate | cytosol | 3.5.1.10 | WP_014031735.1 | -
Formate-tetrahydrofolate ligase | ATP + Formate + 5,6,7,8-Tetrahydrofolate => 10-Formyltetrahydrofolate + ADP + Phosphate | cytosol | 6.3.4.3 | WP_014031966.1 or WP_014032419.1 | -
Tetrahydrofolate aminomethyltransferase | H2O + 5,10-Methenyltetrahydrofolate => 5-Formyltetrahydrofolate + H+ | cytosol | 2.1.2.10 | WP_014034716.1 | -
Aminomethyltransferase | 5-Formyltetrahydrofolate + H+ => H2O + 5,10-Methenyltetrahydrofolate | cytosol | 2.1.2.10 | WP_014032445.1 | -
5 formethyltetrahydrofolate cyclo ligase | 5-Formyltetrahydrofolate + ATP => ADP + 5,10-Methenyltetrahydrofolate + Phosphate | cytosol | 6.3.3.2 | WP_049789113.1 | -
5 10 methylenetetrahydrofolatereductase  NADPH | 2 H+ + 5,10-Methylenetetrahydrofolate + NADPH => 5-Methyltetrahydrofolate + NADP+ | cytosol | 1.5.1.20 | WP_014033288.1 | -

Genes: WP_014033250.1, WP_014031810.1, WP_014032445.1, WP_049789113.1, WP_014031735.1, WP_014031966.1, WP_014032419.1, WP_014034485.1, WP_014033288.1, WP_014034716.1

Subsystem: Folate Metabolism